Dimethylallyl diphosphate biosynthesis in Nitratireductor indicus C115

Class: Isoprenoid biosynthesis. Proteins placed by automatic annotation (unreviewed entries).

Sub-pathway: dimethylallyl diphosphate from (2E)-4-hydroxy-3-methylbutenyl diphosphate
Step 1 of 1: 4-hydroxy-3-methylbut-2-enyl diphosphate reductase (EC 1.17.7.4). Genes: ispH (NA8A_15831, K2P1S9)
  isopentenyl diphosphate + 2 oxidized [2Fe-2S]-[ferredoxin] + H2O = (2E)-4-hydroxy-3-methylbut-2-enyl diphosphate + 2 reduced [2Fe-2S]-[ferredoxin] + 2 H(+) [RHEA:24488]
  dimethylallyl diphosphate + 2 oxidized [2Fe-2S]-[ferredoxin] + H2O = (2E)-4-hydroxy-3-methylbut-2-enyl diphosphate + 2 reduced [2Fe-2S]-[ferredoxin] + 2 H(+) [RHEA:24825]
